Organism: Lactococcus protaetiae. Proteins placed by automatic annotation (unreviewed entries).

Sub-pathway: 7,8-dihydroneopterin triphosphate from GTP
Step 1 of 1: GTP cyclohydrolase I (EC 3.5.4.16); 2-amino-4-hydroxy-6-hydroxymethyldihydropteridine diphosphokinase (EC 2.7.6.3). Genes: folE (FLP15_09000, A0A514Z9K2)
  GTP + H2O = 7,8-dihydroneopterin 3'-triphosphate + formate + H(+) [RHEA:17473]
  6-hydroxymethyl-7,8-dihydropterin + ATP = (7,8-dihydropterin-6-yl)methyl diphosphate + AMP + H(+) [RHEA:11412]

Pathway: 7,8-dihydroneopterin triphosphate biosynthesis (cofactor biosynthesis) in Lactococcus protaetiae.
